MapMan bin: Chromatin organisation > DNA methylation > RNA-independent DNA methylation > ASI1-AIPP1-EDM2 chromatin silencing regulator complex > component ASI1/IBM2
Species: Glycine max
Database: MapMan bin assignment (PLAZA 5.0)
Identifier: 12.5.2.5.1
Parent bin: Chromatin organisation > DNA methylation > RNA-independent DNA methylation > ASI1-AIPP1-EDM2 chromatin silencing regulator complex

Genes assigned to this bin (3):
- LOC100783899 (protein ANTI-SILENCING 1)
- LOC100803692 (protein ANTI-SILENCING 1)
- LOC102661815 (protein ANTI-SILENCING 1)
